Glycine, serine and threonine metabolism in Streptomyces rimosus subsp rimosus NRRL ISP 5260
Subsystem of EMBL GEMs Streptomyces rimosus subsp rimosus NRRL ISP 5260, a genome-scale metabolic model of Streptomyces rimosus subsp rimosus NRRL ISP 5260. It holds 3 reactions and 4 genes.
The model file names no subsystems; reactions are grouped by the subsystem or pathway that their identifiers have in BiGG, VMH, KEGG or MetaCyc, so a group may be only a fragment of its pathway.

reaction | equation | compartment | EC | gene rule | PMID
BETALDHx: Betaine-aldehyde dehydrogenase | Betaine aldehyde + H2O + Nicotinamide adenine dinucleotide => Glycine betaine + 2 H+ + Nicotinamide adenine dinucleotide - reduced | cytosol | 1.2.1.8 | WP_003981648.1 or WP_030180380.1 | -
CYS: L-cysteine | Hydrogen sulfide + L-Serine => L-Cysteine + H2O | cytosol | 4.2.1.22 | WP_003983342.1 | -
GCCa: Glycine-cleavage complex | Glycine + H+ + Lipoylprotein => CO2 + S Aminomethyldihydrolipoylprotein | cytosol | 1.4.4.2 | WP_003984961.1 | -